A KEGG organism pathway
Organism: Turicibacter faecis (Prokaryotes > Bacteria > other Bacillota > Turicibacter)
Projected from a reference pathway through KEGG orthologs, so not all of it need apply to this organism.
Only part of this genome's gene assignments is listed here.

Reaction sequence 1
(1) Acetyl-CoA <=> Acetyl phosphate. Acetyl-CoA + Orthophosphate <=> CoA + Acetyl phosphate (R00230, EC 2.3.1.8). Catalysed by phosphate acetyltransferase: pta (T23_20530).
(2) Acetyl phosphate <=> Acetate. ATP + Acetate <=> ADP + Acetyl phosphate (R00315, EC 2.7.2.1). Catalysed by acetate kinase: ackA (T23_15880).

This pathway is Taurine and hypotaurine metabolism - Turicibacter faecis.
KEGG pathway tfc00430
Class: Metabolism > Metabolism of other amino acids

Modules complete in this genome
- Phosphate acetyltransferase-acetate kinase pathway, acetyl-CoA => acetate (M00579)
